Exopolysaccharide biosynthesis - Macrococcus equipercicus
KEGG pathway mequ00543
Organism: Macrococcus equipercicus (Prokaryotes > Bacteria > Bacilli > Macrococcus)
Derived from the reference map by orthology, which does not show that the pathway is active here.
Only part of this genome's gene assignments is listed here.
Class: Metabolism > Glycan biosynthesis and metabolism

Genes
  cysE (KFV11_10830): serine O-acetyltransferase [K00640; EC 2.3.1.30]
  KFV11_02935: undecaprenyl/decaprenyl-phosphate alpha-N-acetylglucosaminyl 1-phosphate transferase [K02851; EC 2.7.8.33, 2.7.8.35]
  pgaC (KFV11_09670): poly-beta-1,6-N-acetyl-D-glucosamine synthase [K11936; EC 2.4.1.-]
  pgaC (KFV11_10250): poly-beta-1,6-N-acetyl-D-glucosamine synthase [K11936; EC 2.4.1.-]
